One subsystem of Minicystis-rosea (paromita98/RECONSTRUCTION-OF-GENOME-SCALE-METABOLIC-MODEL), a genome-scale metabolic model of Minicystis rosea: 43 reactions and 13 genes.

- H2O + NADP + 2,5-Dioxopentanoate <-> 2 H+ + 2-Oxoglutarate + NADPH in the cytosol. 2,5-dioxopentanoate:NADP+ 5-oxidoreductase (EC 1.2.1.3, 1.1.1.70), encoded by NZ_CP016211_1_13020387_13018873 or NZ_CP016211_1_14442815_14441388 or NZ_CP016211_1_15517313_15515907 or NZ_CP016211_1_2847230_2848525 or NZ_CP016211_1_6107594_6108952 or NZ_CP016211_1_6728941_6727532.
- NAD + Ethanol <-> H+ + NADH + Acetaldehyde in the cytosol. Ethanol:NAD+ oxidoreductase (EC 1.1.1.1), encoded by NZ_CP016211_1_3667514_3666414.
- H2O + NAD + Acetaldehyde -> 2 H+ + NADH + Acetate in the cytosol. Acetaldehyde:NAD+ oxidoreductase (EC 1.2.1.3, 1.1.1.70), encoded by NZ_CP016211_1_13020387_13018873 or NZ_CP016211_1_15517313_15515907 or NZ_CP016211_1_2847230_2848525 or NZ_CP016211_1_6107594_6108952 or NZ_CP016211_1_6728941_6727532.
- ATP + CoA + Acetate -> H+ + AMP + PPi + Acetyl-CoA in the cytosol. Acetate:CoA ligase (AMP-forming) (EC 6.2.1.1), encoded by NZ_CP016211_1_10889670_10887721 or NZ_CP016211_1_9541861_9543774.
- ATP + Acetate -> PPi + Acetyl adenylate in the cytosol. ATP:acetate adenylyltransferase (EC 6.2.1.1), encoded by NZ_CP016211_1_10889670_10887721 or NZ_CP016211_1_9541861_9543774.
- CoA + Acetyl adenylate -> H+ + AMP + Acetyl-CoA in the cytosol. acetyl adenylate:CoA acetyltransferase (EC 6.2.1.1), encoded by NZ_CP016211_1_10889670_10887721 or NZ_CP016211_1_9541861_9543774.
- 2 H+ + NADH + beta-Alanine <-> H2O + NAD + 3-Aminopropanal in the cytosol. 3-aminopropanal:NAD+ oxidoreductase (EC 1.2.1.3, 1.1.1.70), encoded by NZ_CP016211_1_13020387_13018873 or NZ_CP016211_1_14442815_14441388 or NZ_CP016211_1_15517313_15515907 or NZ_CP016211_1_2847230_2848525 or NZ_CP016211_1_6107594_6108952 or NZ_CP016211_1_6728941_6727532.
- NAD + Glycerol <-> H+ + NADH + D-Glyceraldehyde in the cytosol. Glycerol:NAD+ oxidoreductase (EC 1.1.1.21, 1.1.1.139), encoded by NZ_CP016211_1_14617709_14618524 or NZ_CP016211_1_3667514_3666414.
- H2O + NAD + D-Glyceraldehyde -> 2 H+ + NADH + Glycerate in the cytosol. D-Glyceraldehyde:NAD+ oxidoreductase (EC 1.2.1.3, 1.1.1.70), encoded by NZ_CP016211_1_13020387_13018873 or NZ_CP016211_1_15517313_15515907 or NZ_CP016211_1_2847230_2848525 or NZ_CP016211_1_6107594_6108952 or NZ_CP016211_1_6728941_6727532.
- H2O + NADP + 4-Aminobutanal -> 2 H+ + NADPH + GABA in the cytosol. 4-Aminobutyraldehyde:NAD+ oxidoreductase (EC 1.2.1.3, 1.1.1.70), encoded by NZ_CP016211_1_13020387_13018873 or NZ_CP016211_1_15517313_15515907 or NZ_CP016211_1_2847230_2848525 or NZ_CP016211_1_6107594_6108952 or NZ_CP016211_1_6728941_6727532.
- NAD + Retinol <-> H+ + NADH + Retinal in the cytosol. Retinol:NAD+ oxidoreductase (EC 1.1.1.1), encoded by NZ_CP016211_1_3667514_3666414.
- H+ + NADH + Propanal <-> NAD + Optal in the cytosol. Propane-1,3-diol:NAD+ 1-oxidoreductase (EC 1.1.1.1), encoded by NZ_CP016211_1_3667514_3666414.
- H2O + NAD + 4-Aminobutanal -> 2 H+ + NADH + GABA in the cytosol. 4-aminobutanal:NAD+ 1-oxidoreductase (EC 1.2.1.3, 1.1.1.70), encoded by NZ_CP016211_1_13020387_13018873 or NZ_CP016211_1_14442815_14441388 or NZ_CP016211_1_15517313_15515907 or NZ_CP016211_1_2847230_2848525 or NZ_CP016211_1_6107594_6108952 or NZ_CP016211_1_6728941_6727532.
- NAD + 2-phenylethanol <-> H+ + NADH + alpha-Tolualdehyde in the cytosol. Phenylethylalcohol:NAD+ oxidoreductase (EC 1.1.1.90), encoded by NZ_CP016211_1_3667514_3666414.
- H2O + NAD + Indoleacetaldehyde <-> 2 H+ + NADH + Indoleacetate in the cytosol. Indole-3-acetaldehyde:NAD+ oxidoreductase (EC 1.2.1.3, 1.1.1.70), encoded by NZ_CP016211_1_13020387_13018873 or NZ_CP016211_1_15517313_15515907 or NZ_CP016211_1_2847230_2848525 or NZ_CP016211_1_6107594_6108952 or NZ_CP016211_1_6728941_6727532.
- H2O + NAD + 2-Propyn-1-al <-> 2 H+ + NADH + Propynoate in the cytosol. 2-Propyn-1-al:NAD+ oxidoreductase (EC 1.2.1.3, 1.1.1.70), encoded by NZ_CP016211_1_13020387_13018873 or NZ_CP016211_1_15517313_15515907 or NZ_CP016211_1_2847230_2848525 or NZ_CP016211_1_6107594_6108952 or NZ_CP016211_1_6728941_6727532.
- 2 H2O + NAD + Glucurone -> 3 H+ + NADH + D-Glucarate in the cytosol. D-Glucuronolactone:NAD+ oxidoreductase (EC 1.2.1.3, 1.1.1.70), encoded by NZ_CP016211_1_13020387_13018873 or NZ_CP016211_1_15517313_15515907 or NZ_CP016211_1_2847230_2848525 or NZ_CP016211_1_6107594_6108952 or NZ_CP016211_1_6728941_6727532.
- H2O + NAD + 4-Trimethylammoniobutanal <-> 2 H+ + NADH + gamma-butyrobetaine in the cytosol. 4-Trimethylammoniobutanal:NAD+ 1-oxidoreductase (EC 1.2.1.3, 1.1.1.70), encoded by NZ_CP016211_1_13020387_13018873 or NZ_CP016211_1_14442815_14441388 or NZ_CP016211_1_15517310_15515874 or NZ_CP016211_1_2847230_2848525 or NZ_CP016211_1_3995196_3993784 or NZ_CP016211_1_6107579_6108919 or NZ_CP016211_1_6728941_6727532.
- H2O + NAD + Protocatechuatealdehyde <-> 2 H+ + NADH + Homoprotocatechuate in the cytosol. 3,4-Dihydroxyphenylacetaldehyde:NAD+ oxidoreductase (EC 1.2.1.3, 1.1.1.70), encoded by NZ_CP016211_1_13020387_13018873 or NZ_CP016211_1_15517313_15515907 or NZ_CP016211_1_2847230_2848525 or NZ_CP016211_1_6107594_6108952 or NZ_CP016211_1_6728941_6727532.
- H2O + NAD + 3-Oxo-2-methylpropanoate <-> 2 H+ + NADH + Methylmalonate in the cytosol. (S)-Methylmalonate semialdehyde:NAD+ oxidoreductase (EC 1.2.1.3, 1.1.1.70), encoded by NZ_CP016211_1_13020387_13018873 or NZ_CP016211_1_15517313_15515907 or NZ_CP016211_1_2847230_2848525 or NZ_CP016211_1_6107594_6108952 or NZ_CP016211_1_6728941_6727532.
- H2O + NAD + Imidazole acetaldehyde <-> 2 H+ + NADH + 4-Imidazoleacetate in the cytosol. Imidazole acetaldehyde:NAD+ oxidoreductase (EC 1.2.1.3, 1.1.1.70), encoded by NZ_CP016211_1_13020387_13018873 or NZ_CP016211_1_15517313_15515907 or NZ_CP016211_1_2847230_2848525 or NZ_CP016211_1_6107594_6108952 or NZ_CP016211_1_6728941_6727532.
- NAD + Tyrosol <-> H+ + NADH + 4-Hydroxyphenylacetaldehyde in the cytosol. 4-Hydroxyphenylethanol:NAD+ oxidoreductase (EC 1.1.1.90), encoded by NZ_CP016211_1_3667514_3666414.
- NAD + 5beta-Cholestane-3alpha,7alpha,26-triol <-> H+ + NADH + 3alpha,7alpha-Dihydroxy-5beta-cholestan-26-al in the cytosol. rxn03282 (EC 1.1.1.1), encoded by NZ_CP016211_1_3667514_3666414.
- H2O + NAD + 3alpha,7alpha-Dihydroxy-5beta-cholestan-26-al <-> 2 H+ + NADH + 3alpha,7alpha-Dihydroxy-5beta-cholestanate in the cytosol. 3alpha,7alpha-Dihydroxy-5beta-cholestan-26-al:NAD+ oxidoreductase (EC 1.2.1.3, 1.1.1.70), encoded by NZ_CP016211_1_13020387_13018873 or NZ_CP016211_1_15517313_15515907 or NZ_CP016211_1_2847230_2848525 or NZ_CP016211_1_6107594_6108952 or NZ_CP016211_1_6728941_6727532.
- NAD + 3,4-Dihydroxyphenylethyleneglycol <-> H+ + NADH + 3,4-Dihydroxymandelaldehyde in the cytosol. 3,4-Dihydroxyphenylethyleneglycol:NAD+ oxidoreductase (EC 1.1.1.1), encoded by NZ_CP016211_1_3667514_3666414.
- H2O + NAD + 3,4-Dihydroxymandelaldehyde <-> 2 H+ + NADH + Dihydroxymandelic acid in the cytosol. 3,4-Dihydroxymandelaldehyde:NAD+ oxidoreductase (EC 1.2.1.3, 1.1.1.70), encoded by NZ_CP016211_1_13020387_13018873 or NZ_CP016211_1_15517313_15515907 or NZ_CP016211_1_2847230_2848525 or NZ_CP016211_1_6107594_6108952 or NZ_CP016211_1_6728941_6727532.
- H2O + NAD + 3-Methoxy-4-hydroxyphenylglycolaldehyde <-> 2 H+ + NADH + Vanillylmandelic acid in the cytosol. 3-Methoxy-4-hydroxyphenylglycolaldehyde:NAD+ oxidoreductase (EC 1.2.1.3, 1.1.1.70), encoded by NZ_CP016211_1_13020387_13018873 or NZ_CP016211_1_15517313_15515907 or NZ_CP016211_1_2847230_2848525 or NZ_CP016211_1_6107594_6108952 or NZ_CP016211_1_6728941_6727532.
- H2O + NAD + 5-Hydroxyindoleacetaldehyde <-> 2 H+ + NADH + 5-Hydroxyindoleacetate in the cytosol. 5-Hydroxyindoleacetaldehyde:NAD+ oxidoreductase (EC 1.2.1.3, 1.1.1.70), encoded by NZ_CP016211_1_13020387_13018873 or NZ_CP016211_1_15517313_15515907 or NZ_CP016211_1_2847230_2848525 or NZ_CP016211_1_6107594_6108952 or NZ_CP016211_1_6728941_6727532.
- H2O + NAD + N4-Acetylaminobutanal <-> 2 H+ + NADH + 4-Acetamidobutanoate in the cytosol. N4-Acetylaminobutanal:NAD+ oxidoreductase (EC 1.2.1.3, 1.1.1.70), encoded by NZ_CP016211_1_13020387_13018873 or NZ_CP016211_1_15517313_15515907 or NZ_CP016211_1_2847230_2848525 or NZ_CP016211_1_6107594_6108952 or NZ_CP016211_1_6728941_6727532.
- H2O + NAD + 2-Chloroethanal <-> 2 H+ + NADH + Chloroacetic acid in the cytosol. Chloroacetaldehyde:NAD+ oxidoreductase (EC 1.2.1.3, 1.1.1.70), encoded by NZ_CP016211_1_13020387_13018873 or NZ_CP016211_1_15517313_15515907 or NZ_CP016211_1_2847230_2848525 or NZ_CP016211_1_6107594_6108952 or NZ_CP016211_1_6728941_6727532.
- NAD + Isoamyl alcohol <-> H+ + NADH + 3-Methylbutanal in the cytosol. 3-Methylbutanol:NAD(P) oxidoreductase (EC 1.1.1.1), encoded by NZ_CP016211_1_3667514_3666414.
- H2O + NAD + Perillaldehyde <-> 2 H+ + NADH + Perillic acid in the cytosol. Aldehyde:NAD+ oxidoreductase (EC 1.2.1.3, 1.1.1.70), encoded by NZ_CP016211_1_13020387_13018873 or NZ_CP016211_1_15517313_15515907 or NZ_CP016211_1_2847230_2848525 or NZ_CP016211_1_6107594_6108952 or NZ_CP016211_1_6728941_6727532.
- NAD + 1-Naphthalenemethanol <-> H+ + NADH + 1-Naphthaldehyde in the cytosol. 1-hydroxymethylnaphthalene:NAD+ oxidoreductase (EC 1.1.1.1), encoded by NZ_CP016211_1_3667514_3666414.
- NAD + (2-Naphthyl)methanol <-> H+ + NADH + 2-Naphthaldehyde in the cytosol. (2-naphthyl)methanol:NAD+ oxidoreductase (EC 1.1.1.1), encoded by NZ_CP016211_1_3667514_3666414.
- H+ + NADH + Chloral hydrate -> H2O + NAD + Trichloroethanol in the cytosol. Trichloroethanol:NAD+ oxidoreductase (EC 1.1.1.1), encoded by NZ_CP016211_1_3667514_3666414.
- H2O + NAD + octanal <-> 2 H+ + NADH + octanoate in the cytosol. 1-octanal dehydrogenase (NAD+) (EC 1.2.1.3, 1.1.1.70), encoded by NZ_CP016211_1_13020387_13018873 or NZ_CP016211_1_15517313_15515907 or NZ_CP016211_1_2847230_2848525 or NZ_CP016211_1_6107594_6108952 or NZ_CP016211_1_6728941_6727532.
- H2O + NAD + 1-Octanal <-> 2 H+ + NADH + octanoate in the cytosol. fatty aldehyde dehydrogenase (EC 1.2.1.3, 1.1.1.70), encoded by NZ_CP016211_1_13020387_13018873 or NZ_CP016211_1_15517313_15515907 or NZ_CP016211_1_2847230_2848525 or NZ_CP016211_1_6107594_6108952 or NZ_CP016211_1_6728941_6727532.
- H+ + NADH + Aldophosphamide <-> NAD + Alcophosphamide in the cytosol. alcophosphamide:NAD+ oxidoreductase (EC 1.1.1.1), encoded by NZ_CP016211_1_3667514_3666414.
- NAD + 2-Phenyl-1,3-propanediol monocarbamate <-> H+ + NADH + 3-Carbamoyl-2-phenylpropionaldehyde in the cytosol. 2-phenyl-1,3-propanediol monocarbamate:NAD+ oxidoreductase (EC 1.1.1.1), encoded by NZ_CP016211_1_3667514_3666414.
- NAD + 4-Hydroxy-5-phenyltetrahydro-1,3-oxazin-2-one <-> H+ + NADH + 5-Phenyl-1,3-oxazinane-2,4-dione in the cytosol. 4-hydroxy-5-phenyltetrahydro-1,3-oxazin-2-one:NAD+ oxidoreductase (EC 1.1.1.1), encoded by NZ_CP016211_1_3667514_3666414.
- NAD + trans-3-Chloro-2-propene-1-ol <-> H+ + NADH + 3-Chloroallyl aldehyde in the cytosol. trans-3-Chloro-2-propene-1-ol:NAD+ oxidoreductase (EC 1.1.1.1), encoded by NZ_CP016211_1_3667514_3666414.
- NAD + cis-3-Chloro-2-propene-1-ol <-> H+ + NADH + cis-3-Chloroallyl aldehyde in the cytosol. cis-3-Chloro-2-propene-1-ol:NAD+ oxidoreductase (EC 1.1.1.1), encoded by NZ_CP016211_1_3667514_3666414.
- H2O + NAD + 3-Butyn-1-al <-> 2 H+ + NADH + 3-Butynoate in the cytosol. 3-Butyn-1-al:NAD+ oxidoreductase (EC 1.2.1.3, 1.1.1.70), encoded by NZ_CP016211_1_13020387_13018873 or NZ_CP016211_1_15517313_15515907 or NZ_CP016211_1_2847230_2848525 or NZ_CP016211_1_6107594_6108952 or NZ_CP016211_1_6728941_6727532.

Genes: NZ_CP016211_1_10889670_10887721, NZ_CP016211_1_9541861_9543774, NZ_CP016211_1_13020387_13018873, NZ_CP016211_1_14442815_14441388, NZ_CP016211_1_15517313_15515907, NZ_CP016211_1_2847230_2848525, NZ_CP016211_1_6107594_6108952, NZ_CP016211_1_6728941_6727532, NZ_CP016211_1_3667514_3666414, NZ_CP016211_1_14617709_14618524, NZ_CP016211_1_15517310_15515874, NZ_CP016211_1_3995196_3993784, NZ_CP016211_1_6107579_6108919

Subsystem: ethanol degradation II